AMP biosynthesis via salvage pathway in Pieris macdunnoughi

Class: Purine metabolism. Proteins placed by automatic annotation (unreviewed entries).

Sub-pathway: AMP from adenine
Step 1 of 1: adenine phosphoribosyltransferase (EC 2.4.2.7). Genes: PMACD_LOCUS1774 (A0A821MII3)
  AMP + diphosphate = 5-phospho-alpha-D-ribose 1-diphosphate + adenine [RHEA:16609]

Sub-pathway: AMP from adenosine
Step 1 of 1: adenosine kinase (EC 2.7.1.20). Genes: PMACD_LOCUS13627 (A0A821WNU4)
  adenosine + ATP = AMP + ADP + H(+) [RHEA:20824]
